Organism: Spirodela polyrhiza
Source: MapMan bin assignment (MapMan store resource 545)

Formylmethionine deformylase (2):
spipo18g0023100, spipo14g0000600

MapMan bin: Protein biosynthesis > organelle machinery > peptide deformylation
Identifier: 17.6.6
Parent bin: Protein biosynthesis > organelle machinery
Child terms with annotated genes: Protein biosynthesis > organelle machinery > peptide deformylation > formylmethionine deformylase (PDF) (2)
